Cationic antimicrobial peptide (CAMP) resistance - Pseudomonas rhizophila
KEGG pathway prhz01503
Organism: Pseudomonas rhizophila (Prokaryotes > Bacteria > other Gammaproteobacteria > Pseudomonas)
The steps and any description are KEGG's general ones. This genome's genes are matched to them by orthology.
Class: Human Diseases > Drug resistance: antimicrobial

Interactions and regulation (reference wiring, genes placed by orthology):
Key: -> activation, -| inhibition, => induced expression, =| repressed expression, --- binding, -+- dissociation, ..> indirect effect, -/- lost interaction, ... state change.
C18G peptide -> CRX69_06105 [phoQ]
CRX69_06105 [phoQ] -> CRX69_06100 [phoP]
CRX69_17310 [prtC]/CRX69_17395 [prtC] -| LL-37
CRX69_10390 [cpxR] => CRX69_02155 [amiABC]; CRX69_11875 [degP]; CRX69_26515 [dsbA]; CRX69_12160 [PPIA]
CRX69_10355 [acrA]/CRX69_11510 [acrA] --- CRX69_10350 [acrB]/CRX69_11505 [acrB]
the complex of CRX69_10355 [acrA]/CRX69_11510 [acrA] + CRX69_10350 [acrB]/CRX69_11505 [acrB] --- CRX69_01775 [tolC]/CRX69_17305 [tolC]
CRX69_03785 [lpxA] -> KDO2-lipid A

Genes:
CRX69_06105: ATP-binding protein [K07637; EC 2.7.13.3]
CRX69_06100: DNA-binding response regulator [K07660]
CRX69_12005: phosphoethanolamine transferase [K03760; EC 2.7.8.43]
CRX69_17310: serine 3-dehydrogenase [K01406; EC 3.4.24.40]
CRX69_17395: serine 3-dehydrogenase [K01406; EC 3.4.24.40]
CRX69_10390: DNA-binding response regulator [K07662]
CRX69_02155: N-acetylmuramoyl-L-alanine amidase [K01448; EC 3.5.1.28]
CRX69_11875: serine peptidase [K04771; EC 3.4.21.107]
CRX69_26515: thiol:disulfide interchange protein [K03673; EC 1.8.4.15]
CRX69_12160: peptidylprolyl isomerase A [K03767; EC 5.2.1.8]
CRX69_10355: efflux RND transporter periplasmic adaptor subunit [K03585]
CRX69_11510: efflux transporter periplasmic adaptor subunit [K03585]
CRX69_10350: multidrug efflux protein [K18138]
CRX69_11505: multidrug efflux RND transporter permease subunit [K18138]
CRX69_01775: channel protein TolC [K12340]
CRX69_17305: channel protein TolC [K12340]
CRX69_03785: acyl-[acyl-carrier-protein]--UDP-N-acetylglucosamine O-acyltransferase [K00677; EC 2.3.1.129]
CRX69_04175: hypothetical protein [K14205; EC 2.3.2.3]
